Biosynthesis of unsaturated fatty acids - Paenarthrobacter aurescens
KEGG pathway aau01040
Organism: Paenarthrobacter aurescens (Prokaryotes > Bacteria > Actinomycetota > Paenarthrobacter)
Genes are placed on KEGG's reference pathway by orthology. The organism may not use every step.
Class: Metabolism > Lipid metabolism

## Reactions
  (6Z,9Z,12Z,15Z,18Z,21Z)-Tetracosahexaenoyl-CoA => (2E,6Z,9Z,12Z,15Z,18Z,21Z)-Tetracosaheptaenoyl-CoA. (6Z,9Z,12Z,15Z,18Z,21Z)-Tetracosahexaenoyl-CoA + Oxygen <=> (2E,6Z,9Z,12Z,15Z,18Z,21Z)-Tetracosaheptaenoyl-CoA + Hydrogen peroxide (R07934, EC 1.3.3.6). Catalysed by acyl-CoA oxidase: AAur_2138.
  (6Z,9Z,12Z,15Z,18Z)-Tetracosapentaenoyl-CoA => (2E,6Z,9Z,12Z,15Z,18Z)-Tetracosahexaenoyl-CoA. (6Z,9Z,12Z,15Z,18Z)-Tetracosapentaenoyl-CoA + Oxygen <=> (2E,6Z,9Z,12Z,15Z,18Z)-Tetracosahexaenoyl-CoA + Hydrogen peroxide (R07950, EC 1.3.3.6). Catalysed by acyl-CoA oxidase: AAur_2138.
  Palmitoyl-CoA => Hexadecanoic acid. Palmitoyl-CoA + H2O <=> CoA + Hexadecanoic acid (R01274, EC 3.1.2.2, 3.1.2.20, 3.1.2.-). Catalysed by acyl-CoA thioesterase I: AAur_2800; acyl-CoA thioesterase II: tesB (AAur_2394), tesB (AAur_4031); acyl-CoA thioesterase: AAur_3900.
  Links Stearoyl-CoA and Oleoyl-CoA. Stearoyl-CoA + NADPH + H+ + Oxygen <=> Oleoyl-CoA + NADP+ + 2 H2O (R12048, EC 1.14.19.-). Catalysed by NADPH-dependent stearoyl-CoA 9-desaturase: AAur_3180; stearoyl-CoA 9-desaturase NADPH oxidoreductase: AAur_3181.
